Polypeptide chain elongation in Kribbella flavida DSM 17836

Class: Protein biosynthesis. Proteins placed by automatic annotation (unreviewed entries).

Other members. Genes: efp (Kfla_4349, D2PVA2)
